Organism: Microvirga lupini. Proteins placed by automatic annotation (unreviewed entries).

Sub-pathway: 1-deoxy-D-xylulose 5-phosphate from D-glyceraldehyde 3-phosphate and pyruvate
Step 1 of 1: 1-deoxy-D-xylulose-5-phosphate synthase (EC 2.2.1.7). Genes: dxs (FHR70_001896, A0A7W4VLJ7)
  D-glyceraldehyde 3-phosphate + pyruvate + H(+) = 1-deoxy-D-xylulose 5-phosphate + CO2 [RHEA:12605]

Pathway: 1-deoxy-D-xylulose 5-phosphate biosynthesis (metabolic intermediate biosynthesis) in Microvirga lupini.
